Motor proteins - Drosophila willistoni
KEGG pathway dwi04814
Organism: Drosophila willistoni (Eukaryotes > Animals > Insects > Diptera)
The steps and any description are KEGG's general ones. This genome's genes are matched to them by orthology.
Class: Cellular Processes > Cell motility

[Genes]
Dhc64C (6638758): dynein heavy chain, cytoplasmic isoform X7 [K10413]
6648631: cytoplasmic dynein 1 intermediate chain isoform X5 [K10415]
Dlic (6644790): cytoplasmic dynein 1 light intermediate chain 1 isoform X2 [K10416]
6643796: cytoplasmic dynein 2 light intermediate chain 1 [K10417]
Cdlc2 (6642332): dynein light chain 1, cytoplasmic [K10418]
6648755: dynein light chain 1, cytoplasmic [K10418]
111519831: dynein light chain roadblock-type 2 [K10419]
robl62A (6638827): dynein light chain roadblock-type 1 [K10419]
6640795: dynein light chain roadblock-type 1 [K10419]
robl22E (6642069): dynein light chain roadblock-type 1 [K10419]
robl37BC (6643750): dynein light chain roadblock-type 1 isoform X1 [K10419]
6646707: dynein light chain roadblock-type 1 [K10419]
6651230: dynein light chain roadblock-type 1 [K10419]
robl (6652316): dynein light chain roadblock-type 2 [K10419]
6652317: dynein light chain roadblock-type 2 [K10419]
Dlc90F (6647570): dynein light chain Tctex-type [K10420]
26529393: dynein beta chain, ciliary [K10408]
Dnah3 (6638991): dynein axonemal heavy chain 3 [K10408]
Dhc36C (6643652): dynein axonemal heavy chain 7 [K10408]
Dhc62B (6645362): dynein axonemal heavy chain 12 [K10408]
Dhc98D (6647195): dynein axonemal heavy chain 10 [K10408]
Dhc93AB (6647290): dynein beta chain, ciliary isoform X2 [K10408]
Dhc1 (6647304): dynein axonemal heavy chain 5 isoform X1 [K10408]
6647345: dynein beta chain, ciliary [K10408]
Dhc16F (6649257): dynein axonemal heavy chain 6 [K10408]
6646289: dynein intermediate chain 2, ciliary [K10409]
Dnai2 (6645472): dynein axonemal intermediate chain 2 isoform X1 [K11143]
6648417: dynein intermediate chain 3, ciliary [K11143]
mmm (6639386): dynein axonemal intermediate chain 3 [K24722]
6639607: dynein axonemal intermediate chain 4 [K24723]
Dic61B (6643037): dynein axonemal intermediate chain 4 [K24723]
Dnali1 (6651319): putative inner dynein arm light chain, axonemal [K10410]
ODA-Dnal1 (6638471): dynein axonemal light chain 1 [K10411]
6644278: dynein axonemal light chain 1 [K10411]
6652487: dynein axonemal light chain 4 [K10412]
DCTN1-p150 (6645624): dynactin subunit 1 [K04648]
DCTN2-p50 (6638474): dynactin subunit 2 [K10424]
DCTN3-p24 (6639898): uncharacterized protein LOC6639898 [K10425]
DCTN4-p62 (6646243): dynactin subunit 4 [K10426]
DCTN5-p25 (6643483): dynactin subunit 5 [K10427]
DCTN6-p27 (6641562): dynactin subunit 6 [K10428]
Arp1 (6650662): actin-related protein 1 [K16575]
Arp10 (6641445): actin-related protein 10 [K16576]
cpa (6652473): F-actin-capping protein subunit alpha [K10364]
cpb (6642688): F-actin-capping protein subunit beta [K10365]
6645623: bicaudal D-related protein homolog isoform X1 [K16756]
hook (6643752): protein hook [K16536]
6647555: tubulin alpha chain [K07374]
alphaTub84B (6650508): tubulin alpha-1 chain [K07374]
alphaTub85E (6650849): tubulin alpha-2 chain [K07374]
betaTub56D (6640838): tubulin beta-1 chain [K07375]
betaTub60D (6643398): tubulin beta-3 chain [K07375]
betaTub85D (6647585): tubulin beta-2 chain [K07375]
betaTub65B (6648717): probable tubulin beta chain CG32396 [K07375]
betaTub97EF (6649577): tubulin beta chain [K07375]
gammaTub37C (6641559): tubulin gamma-2 chain [K10389]
6644189: tubulin gamma-1 chain [K10389]
Khc (6638459): kinesin heavy chain [K10396; EC 5.6.1.3]
Klc (6643085): kinesin light chain [K10407]
Klp64D (6639244): kinesin-like protein KIF3A [K10394]
Klp68D (6646414): kinesin-like protein Klp68D [K20196]
Kap3 (6649198): kinesin-associated protein 3 [K25388]
Kif3C (6651326): osmotic avoidance abnormal protein 3 isoform X1 [K20198]
unc-104 (6637865): kinesin-like protein unc-104 isoform X1 [K10392]
Khc-73 (6652341): kinesin-like protein KIF13A isoform X5 [K17914]
6652462: putative mediator of RNA polymerase II transcription subunit 12 [K17914]
neb (6641696): kinesin-like protein KIF14 [K17915]
Klp98A (6647061): kinesin-like protein Klp98A [K17916]
Klp3A (6648886): chromosome-associated kinesin KIF4A isoform X1 [K10395]
Klp61F (6643189): kinesin-like protein Klp61F [K10398]
sub (6644688): kinesin-like protein subito [K10402]
pav (6651930): kinesin-like protein KIF23 [K17387]
cmet (6642526): kinesin-like protein KIN-7O isoform X1 [K11498]
Klp67A (6639106): kinesin-like protein KIF18A [K10401]
Kif19A (6647456): kinesin-like protein KIF19 [K26157]
6641656: kinesin-like protein GA13060 [K10404]
Klp54D (6640581): kinesin-like protein KIF12 isoform X1 [K10399]
Klp59D (6639637): kinesin-like protein Klp59C isoform X1 [K10393]
Klp59C (6639879): kinesin-like protein Klp59C [K10393]
Klp10A (6653065): kinesin-like protein Klp10A [K10393]
6647744: protein claret segregational [K10405; EC 5.6.1.4]
Myo31DF (6644939): unconventional myosin ID [K10356]
Myo61F (6645383): unconventional myosin IC isoform X2 [K10356]
Myo95E (6650484): unconventional myosin-Ia isoform X1 [K10356]
ninaC (6644326): neither inactivation nor afterpotential protein C [K08834; EC 2.7.11.1]
didum (6637899): unconventional myosin-Va isoform X1 [K10357]
jar (6647819): myosin heavy chain 95F isoform X2 [K10358]
6641789: myosin-VIIa [K10359]
ck (6643515): myosin-VIIa [K10359]
Myo10A (6641424): unconventional myosin-XV [K10361]
Mhcl (6651065): unconventional myosin-XVIIIa isoform X1 [K10362]
Mhc (6643711): myosin heavy chain, muscle isoform X7 [K17751]
zip (6638180): myosin heavy chain, non-muscle [K10352]
6642068: myosin-2 essential light chain [K12751]
Mlc-c (6648960): myosin-2 essential light chain isoform X2 [K12751]
6647373: calmodulin-A [K12757]
sqh (6653011): myosin regulatory light chain sqh [K12757]
6640624: actin-42A [K05692]
6641346: actin-5C [K05692]
6645495: actin, larval muscle [K05692]
6646901: actin, indirect flight muscle [K05692]
6650576: actin-87E [K05692]
6652079: actin-57B [K05692]
TpnT (6644794): troponin T, skeletal muscle isoform X3 [K12046]
wupA (6648493): troponin I isoform X6 [K12044]
Tm1 (6650532): golgin candidate 5 isoform X7 [K10373]
Tm2 (6650533): tropomyosin-2 isoform X2 [K10374]
